AGORA2 Dysgonomonas gadei ATCC BAA 286, a genome-scale metabolic model of Dysgonomonas gadei ATCC BAA 286: subsystems with one or two reactions

Ascorbate and aldarate metabolism
- 2-Dehydro-3-deoxy-L-pentonate → 2,5-Dioxopentanoate + Water in the cytosol. 2-Dehydro-3-deoxy-L-arabinonate hydro-lyase (EC 4.2.1.43), encoded by g.3127.peg.87.
- D-Galactarate → 5-Dehydro-4-deoxy-D-glucarate + Water in the cytosol. galactarate dehydratase (EC 4.2.1.42), encoded by g.3127.peg.4110.

Aminobenzoate degradation
- 4-hydroxybenzoate + proton ⇌ Carbon dioxide + Phenol in the cytosol. 4 hydroxybenzoate carboxy lyase phenol forming, encoded by g.3127.peg.2398.
- 4-nitrophenyl phosphate(2-) + Water → proton + hydrogenphosphate + 4-Hydroxynitrobenzene, p-Nitrophenol in the cytosol. 4-Nitrophenyl phosphate phosphohydrolase (EC 3.1.3.1, 3.1.3.2, 3.1.3.41), encoded by g.3127.peg.34 or g.3127.peg.1866.

Methane metabolism
- D-arabino-6-Phospho-hex-3-ulose ⇌ D-Fructose 6-phosphate in the cytosol. 6-phospho-3-hexuloisomerase (EC 5.3.1.27), encoded by g.3127.peg.3263.

Butanoate metabolism
- (R)-Acetoin + Coenzyme A + Nicotinamide adenine dinucleotide ⇌ Acetaldehyde + Acetyl-CoA + proton + Nicotinamide adenine dinucleotide - reduced in the cytosol. acetoin dehydrogenase complex (EC 2.3.1.190), encoded by g.3127.peg.1062 and g.3127.peg.1175 and g.3127.peg.1735 and g.3127.peg.1062.

Biotin metabolism
- Biocytin + Water → Biotin + L-lysine in the cytosol. Biotinidase (Biotin) (EC 3.5.1.12), encoded by g.3127.peg.1644.

Nucleotide sugar metabolism
- dTTP + D-Glucose 1-phosphate + proton → dTDP-glucose(2-) + Diphosphate in the cytosol. Glucose-1-Phosphate Thymidylyltransferase (EC 2.7.7.24), encoded by g.3127.peg.2131.
- dTDP-glucose(2-) → dTDP-4-dehydro-6-deoxy-alpha-D-glucose(2-) + Water in the cytosol. DTDPglucose 4, 6-Dehydratase (EC 4.2.1.46), encoded by g.3127.peg.4110.

Heparan sulfate degradation
- Water + Lactulose → D-Fructose + D-Galactose in the cytosol. B-galactosidase (Lactulose), encoded by 742766.3.1593_12.peg or 742766.3.3520_12.peg or 742766.3.4065_15.peg.

tRNA Charging
- ATP + L-glutamate + tRNA (Glu) → AMP + L-Glutamyl-tRNA(Glu) + Diphosphate in the cytosol. Glutamyl-tRNA synthetase (EC 6.1.1.17), encoded by g.3127.peg.1960.

Tetrahydrobiopterin metabolism
- GTP + Water → 7,8-dihydroneopterin 3-triphosphate(4-) + Formate + proton in the cytosol. GTP Cyclohydrolase I (EC 3.5.4.16), encoded by 742766.3.4147_1.peg.

Miscellaneous
- Carbon dioxide + Water ⇌ proton + Bicarbonate in the cytosol. Carboxylic Acid Dissociation (EC 4.2.1.1), encoded by g.3127.peg.1637 or g.3127.peg.1884 or g.3127.peg.2266.
- Hydrogen peroxide + methanol → formaldehyde + 2 Water in the cytosol. Peroxidase (Multiple Substrates) (EC 1.11.1.21, 1.11.1.6, 1.11.1.7), encoded by g.3127.peg.1455.

Squalene and cholesterol synthesis
- Coenzyme A + proton + Hydroxymethylglutaryl-CoA ⇌ Acetoacetyl-CoA + Acetyl-CoA + Water in the cytosol. Hydroxymethylglutaryl CoA synthase (EC 2.3.3.10), encoded by g.3127.peg.3335.
- ATP + (R)-mevalonate → (R)-5-phosphonatomevalonate(3-) + ADP + proton in the cytosol. Mevalonate Kinase (ATP) Cytosol, encoded by g.3127.peg.507.

O-glycan degradation
- GT1b + Water → N-acetylneuraminate + GD1b in the cytosol. Sialidase, Cytosol (Neu2), encoded by g.3127.peg.410 or g.3127.peg.3412 or g.3127.peg.2514 or g.3127.peg.909 or g.3127.peg.1900 or g.3127.peg.522 or g.3127.peg.3052.

Nitrogen metabolism
- 16 ATP + 8 Reduced ferredoxin + 16 Water + 2 Nitrogen → 16 ADP + 8 Oxidized ferredoxin + 2 Hydrogen + 12 proton + 4 Ammonium + 16 hydrogenphosphate in the cytosol. Nitrogenase (EC 1.19.6.1), encoded by g.3127.peg.3818 or g.3127.peg.3977 or g.3127.peg.3880.

Oxidative phosphorylation
- Water + Diphosphate → proton + 2 hydrogenphosphate in the cytosol. Inorganic Diphosphatase (EC 3.6.1.1), encoded by g.3127.peg.1310.

Vitamin A metabolism
- Nicotinamide adenine dinucleotide + All-trans-Retinol ⇌ proton + Nicotinamide adenine dinucleotide - reduced + All-trans-Retinal in the cytosol. Retinol Dehydrogenase (All-Trans) (EC 1.1.1.1, 1.1.1.105), encoded by g.3127.peg.2854 or g.3127.peg.3726.

Lipoate metabolism
- ATP + Lipoate ⇌ lipoyl-AMP(1-) + Diphosphate in the cytosol. RE1944 (EC 2.3.1.65), encoded by g.3127.peg.1984.

Carbon fixation in photosynthetic organisms
- Water + Sedoheptulose 1,7-bisphosphate → hydrogenphosphate + Sedoheptulose 7-phosphate in the cytosol. Sedoheptulose 1,7-bisphosphate 1-phosphohydrolase, encoded by g.3127.peg.474.

Sulfur metabolism
- proton + Nicotinamide adenine dinucleotide phosphate - reduced + Oxidized thioredoxin ⇌ Nicotinamide adenine dinucleotide phosphate + Reduced thioredoxin in the cytosol. Thioredoxin reductase (EC 1.8.1.9), encoded by g.3127.peg.1087.

Bile acid synthesis
- Nicotinamide adenine dinucleotide + 5beta-cholestane-3alpha,7alpha,26-triol ⇌ proton + Nicotinamide adenine dinucleotide - reduced + 3alpha,7alpha-dihydroxy-5beta-cholestan-26-al in the cytosol. Alcohol Dehydrogenase Bile Acid Biosynthesis, encoded by g.3127.peg.2854 or g.3127.peg.3726.